Organism: Mus musculus

Inferred computationally, by protein orthology, from the curated human pathway; names of forms and residue numbers follow that pathway's proteins.

Steps, following the curated links (steps without a link are placed after those that make their inputs):

1. CD38 hydrolyses NAD+ to NAM and ADP-ribose
Reaction: NAD + H2O -> H+ + ADP-ribose + NAM
Location: extracellular region
Catalyst: CD38 [plasma membrane], NAD+ nucleosidase activity, cyclic ADP-ribose generating (EC 3.2.2.6)
Where:
  ADP-ribose = ADP-D-ribose(2-)
  NAM = nicotinamide
Evidence (PubMed): 8527488, 16690024, 10331643, 22822066

2. BST1 hydrolyzes NAD+ to yield NAM and ADP-ribose
Reaction: NAD + H2O -> H+ + ADP-ribose + NAM
Location: extracellular region
Catalyst: BST1 dimer [plasma membrane], NAD+ nucleosidase activity, cyclic ADP-ribose generating (EC 3.2.2.6)
Where:
  BST1 dimer = complex of 2 BST1
Evidence (PubMed): 11866528

3. NAMPT transfers PRIB to NAM to form NAMN
Reaction: H+ + PRPP + NAM -> PPi + NAMN
Location: cytosol
Catalyst: Nampt, nicotinamide phosphoribosyltransferase activity (EC 2.4.2.12)
Where:
  PRPP = 5-O-phosphonato-alpha-D-ribofuranosyl diphosphate(5-)
  NAMN = nicotinate D-ribonucleotide(2-)
Evidence (PubMed): 8289818, 15381699
Next: step 11, step 12, step 8

4. NNMT transfers CH3 from SAM to NAM to form MNA
Reaction: SAM + NAM -> SAH + MNA
Location: cytosol
Catalyst: NNMT, nicotinamide N-methyltransferase activity (EC 2.1.1.1)
Where:
  SAM = S-adenosyl-L-methionine zwitterion
  SAH = S-adenosyl-L-homocysteine zwitterion
  MNA = 1-methylnicotinamide
Evidence (PubMed): 8575745, 24717514, 17641676, 8182091

5. NAR + ATP(4-) => NAMN + ADP(3-) + H+
Reaction: ATP + NAR -> H+ + ADP + NAMN
Location: cytosol
Catalyst: NMRK2, nicotinate riboside kinase activity (EC 2.7.1.173)
Where:
  NAR = D-ribosylnicotinate
Evidence (PubMed): 21504897, 17914902, 19531469, 10613898
Next: step 11, step 12, step 8

6. QPRT transfers PRIB to QUIN to form NAMN
Reaction: 2 H+ + QUIN + PRPP -> PPi + CO2 + NAMN
Location: cytosol
Catalyst: QPRT, nicotinate-nucleotide diphosphorylase (carboxylating) activity (EC 2.4.2.19)
Where:
  QUIN = quinolinate(2-)
Evidence (PubMed): 9473669, 17868694
Next: step 11, step 12, step 8

7. NAR + ATP(4-) => NAMN + ADP(3-) + H+
Reaction: ATP + NAR -> H+ + ADP + NAMN
Location: cytosol
Catalyst: NMRK1, nicotinate riboside kinase activity (EC 2.7.1.173)
Evidence (PubMed): 21504897, 17914902, 19531469
Next: step 11, step 12, step 8

8. NMNAT2 transfers an adenylyl group from ATP to NAMN to yield NAAD
Reaction: H+ + ATP + NAMN -> NAAD + PPi
Location: cytosol
Catalyst: NMNAT2:Mg2+ [Golgi membrane], nicotinate-nucleotide adenylyltransferase activity (EC 2.7.7.18)
Where:
  NAAD = deamido-NAD(2-)
  NMNAT2:Mg2+ = complex of NMNAT2, Mg2+
Evidence (PubMed): 12359228, 14516279, 16118205, 17402747
Next: step 9

9. Amidation of deamino-NAD+ to NAD+
Reaction: NAAD + H2O + L-Gln + ATP -> AMP + H+ + PPi + NAD + L-Glu
Location: cytosol
Catalyst: NADSYN1 hexamer, NAD+ synthase (glutamine-hydrolyzing) activity (EC 6.3.5.1)
Where:
  L-Gln = L-glutamine zwitterion
  L-Glu = L-glutamate(1-)
  NADSYN1 hexamer = complex of 6 Nadsyn1
Evidence (PubMed): 12547821
Next: step 10

10. NAD+ is phosphorylated to NADP+
Reaction: ATP + NAD -> H+ + ADP + NADP+
Location: cytosol
Catalyst: NADK:Zn2+ tetramer, NAD+ kinase activity (EC 2.7.1.23)
Where:
  NADK:Zn2+ tetramer = complex of 4 NADK, Zn2+
Evidence (PubMed): 11594753

11. NMNAT1 transfers an adenylyl group from ATP to NAMN to yield NAAD
Reaction: ATP + NAMN + H+ -> PPi + NAAD
Location: nucleoplasm
Catalyst: 6xNMNAT1:6xZn2+, nicotinate-nucleotide adenylyltransferase activity (EC 2.7.7.18)
Where:
  6xNMNAT1:6xZn2+ = complex of 6 Zn2+, 6 NMNAT1
Evidence (PubMed): 11788603, 11248244, 16118205, 17402747

12. NMNAT3 transfers an adenylyl group from ATP to NAMN to yield NAAD
Reaction: ATP + H+ + NAMN -> PPi + NAAD
Location: mitochondrial matrix
Catalyst: 4xNMNAT3:4xMg2+, nicotinate-nucleotide adenylyltransferase activity (EC 2.7.7.18)
Where:
  4xNMNAT3:4xMg2+ = complex of 4 Mg2+, 4 NMNAT3
Evidence (PubMed): 12574164, 16118205, 17402747

13. NR + ATP(4-) => NMN + ADP(3-) + H+
Reaction: NR + ATP -> H+ + ADP + NMN
Location: cytosol
Catalyst: NMRK1, ribosylnicotinamide kinase activity (EC 2.7.1.22)
Where:
  NR = N-ribosylnicotinamide
Evidence (PubMed): 21504897, 17914902, 8809081, 19531469, 15137942, 33353981
Next: step 17

14. NT5E:Zn2+ hydrolyses NAD+
Reaction: NAD + H2O -> Pi + NMN + 2 H+ + AMP
Location: extracellular region
Catalyst: NT5E:Zn2+ dimer [plasma membrane], 5'-nucleotidase activity (EC 3.1.3.5)
Where:
  NT5E:Zn2+ dimer = complex of 2 NT5E, 2 Zn2+
Evidence (PubMed): 1637327, 21933152, 2129526

15. NT5E:Zn2+ hydrolyses NMN
Reaction: NMN + H2O -> Pi + NR
Location: extracellular region
Catalyst: NT5E:Zn2+ dimer [plasma membrane], 5'-nucleotidase activity (EC 3.1.3.5)
Evidence (PubMed): 1637327, 21933152, 2129526
Follows, from another pathway: UDP + H2O => UMP + phosphate + H(+)

16. NR + ATP(4-) => NMN + ADP(3-) + H+
Reaction: NR + ATP -> H+ + ADP + NMN
Location: cytosol
Catalyst: NMRK2, ribosylnicotinamide kinase activity (EC 2.7.1.22)
Evidence (PubMed): 21504897, 17914902, 19531469, 15137942, 33353981, 10613898
Next: step 17

17. NMNAT2 transfers an adenylyl group from ATP to NMN to yield NAD+
Reaction: H+ + ATP + NMN -> PPi + NAD
Location: cytosol
Catalyst: NMNAT2:Mg2+ [Golgi membrane], nicotinamide-nucleotide adenylyltransferase activity (EC 2.7.7.1)
Evidence (PubMed): 12359228, 20388704, 14516279, 16118205, 17402747

18. (6R)-NADHX => (6S)-NADHX
Reaction: R-NADPHX -> S-NADPHX
Location: mitochondrial matrix
Catalyst: APOA1BP dimer, NAD(P)HX epimerase activity (EC 5.1.99.6)
Where:
  R-NADPHX = (R)-NADHX(2-)
  S-NADPHX = (S)-NADHX(2-)
  APOA1BP dimer = complex of 2 APOA1BP (Naxe)
Evidence (PubMed): 11991719, 21994945
Next: step 19

19. CARKD dehydrates S-NAD(P)HX to NADPH
Reaction: ATP + S-NADPHX -> 3 H+ + ADP + NADPH + Pi
Location: mitochondrial matrix
Catalyst: CARKD (Naxd), ATP-dependent NAD(P)H-hydrate dehydratase activity (EC 4.2.1.93)
Evidence (PubMed): 21994945

20. acetate(out) + 2 Na(+)(out) = acetate(in) + 2 Na(+)(in)
Reaction: 2 Na+ [extracellular region] + monocarboxylates transported by SLC5A8 [extracellular region] -> monocarboxylates transported by SLC5A8 [cytosol] + 2 Na+ [cytosol]
Catalyst: SLC5A8 [plasma membrane], monocarboxylic acid transmembrane transporter activity
Where:
  monocarboxylates transported by SLC5A8 = any of LACT, CH3COO-, BUT, C2H5COO-, PYR, NCA
  LACT = (S)-lactic acid
  CH3COO- = acetic acid
  BUT = butyrate
  C2H5COO- = propionic acid
  PYR = pyruvate
  NCA = nicotinate
Evidence (PubMed): 14966140, 33353981, 15090606
Follows, from another pathway: SLC22A12 exchanges extracellular urate for cytosolic LACT; lactate + H+ [cytosol] <=> lactate + H+ [extracellular]
Next: step 24
Leads on, in another pathway, to: SLC22A12 exchanges extracellular urate for cytosolic LACT

21. NAD(+)(in) = NAD(+)(out)
Reaction: NAD [cytosol] -> NAD [mitochondrial matrix]
Catalyst: Slc25a51 [mitochondrial inner membrane], NAD transmembrane transporter activity
Evidence (PubMed): 32906142, 33087354
Next: step 22

22. NAD(+) + ATP => ADP + NADP(+) + H(+)
Reaction: ATP + NAD -> H+ + NADP+ + ADP
Location: mitochondrial matrix
Catalyst: NADK2 dimer, NAD+ kinase activity (EC 2.7.1.23)
Where:
  NADK2 dimer = complex of 2 NADK2
Evidence (PubMed): 23212377, 24847004

23. SLC22A13 exchanges extracellular NCA for cytosolic urate
Reaction: urate [cytosol] + NCA [extracellular region] -> urate [extracellular region] + NCA [cytosol]
Catalyst: Slc22a13 [plasma membrane], nicotinate transmembrane transporter activity
Where:
  urate = 7,9-dihydro-1H-purine-2,6,8(3H)-trione
Evidence (PubMed): 18411268
Next: step 24

24. NAPRT1 dimer transfers PRIB to NCA to form NAMN
Reaction: H2O + ATP + PRPP + NCA -> ADP + PPi + NAMN + Pi
Location: cytosol
Catalyst: NAPRT1 dimer, nicotinate phosphoribosyltransferase activity (EC 6.3.4.21)
Activated by: Mg2+
Where:
  NAPRT1 dimer = complex of 2 NAPRT1
Evidence (PubMed): 4349867, 13563527, 17604275

25. RNLS:FAD oxidises dh-beta-NAD to NAD+
Reaction: H+ + dh-beta-NAD + O2 -> NAD + H2O2
Location: extracellular region
Catalyst: RNLS:FAD, oxidoreductase activity, acting on NAD(P)H (EC 1.6)
Where:
  dh-beta-NAD = any of 1,2-dh-beta-NAD, 1,6-dh-beta-NAD
  1,2-dh-beta-NAD = 2-hydro-beta-NAD(2-)
  1,6-dh-beta-NAD = 6-hydro-beta-NAD(2-)
  RNLS:FAD = complex of RNLS, FAD
Evidence (PubMed): 21699903, 25531177

26. NUDT12 hydrolyses NADH to NMNH
Reaction: NADH + H2O -> NMNH + AMP + 2 H+
Location: peroxisomal matrix
Catalyst: NUDT12, NADH pyrophosphatase activity (EC 3.6.1.22)
Evidence (PubMed): 12790796

Members (22): Bst1, Cd38, Nadk, Nadk2, Nadsyn1, Nampt, Naprt, Naxd, Naxe, Nmnat1, Nmnat2, Nmnat3, Nmrk1, Nmrk2, Nnmt, Nt5e, Nudt12, Qprt, Rnls, Slc22a13, Slc25a51, Slc5a8

Name of the pathway: Nicotinate metabolism
Reactome R-MMU-196807; GO: nicotinate metabolic process (GO:1901847)

Parent pathway: Metabolism of water-soluble vitamins and cofactors

Evidence (PubMed): 14704851, 33353981, 32595066